Hydrogen sulfide biosynthesis in Halobacteroides halobius DSM 5150

Class: Sulfur metabolism. Proteins placed by automatic annotation (unreviewed entries).

Sub-pathway: sulfite from sulfate
Step 1 of 3: sulfate adenylyltransferase (EC 2.7.7.4). Genes: sat (Halha_2339, L0KDQ5)
  sulfate + ATP + H(+) = adenosine 5'-phosphosulfate + diphosphate [RHEA:18133]
Step 2 of 3: adenylyl-sulfate kinase (EC 2.7.1.25). Genes: cysC (Halha_2369, L0KDT8)
  adenosine 5'-phosphosulfate + ATP = 3'-phosphoadenylyl sulfate + ADP + H(+) [RHEA:24152]
